Enzyme: Eloc-ps4
Organism: Rattus norvegicus (translated from human by orthology)
Modification: phosphorylation

Substrates and sites (the sources may list a subunit or partner of the modifying enzyme):
- H1-1: Ser181 [SIGNOR; PMID 20551309]